Naphthalene degradation - Bradyrhizobium betae
KEGG pathway bbet00626
Organism: Bradyrhizobium betae (Prokaryotes > Bacteria > Alphaproteobacteria > Bradyrhizobium)
Derived from the reference map by orthology, which does not show that the pathway is active here.
Class: Metabolism > Xenobiotics biodegradation and metabolism

[Reactions]
1-Hydroxymethylnaphthalene => 1-Naphthaldehyde. 1-Hydroxymethylnaphthalene + NAD+ <=> 1-Naphthaldehyde + NADH + H+ (R06917, EC 1.1.1.1). Catalysed by S-(hydroxymethyl)glutathione dehydrogenase / alcohol dehydrogenase: F8237_19340, F8237_25280; alcohol dehydrogenase, propanol-preferring: F8237_01130, F8237_06075, F8237_26105, adhP (F8237_28030).
(2-Naphthyl)methanol => 2-Naphthaldehyde. (2-Naphthyl)methanol + NAD+ <=> 2-Naphthaldehyde + NADH + H+ (R06927, EC 1.1.1.1). Catalysed by S-(hydroxymethyl)glutathione dehydrogenase / alcohol dehydrogenase: F8237_19340, F8237_25280; alcohol dehydrogenase, propanol-preferring: F8237_01130, F8237_06075, F8237_26105, adhP.
